EMBL GEMs Ectothiorhodosinus mongolicus M9: Polyprenyl Metabolism
Organism: Ectothiorhodosinus mongolicus M9
3 reactions and 2 genes.
The model file names no subsystems; reactions are grouped by the subsystem or pathway that their identifiers have in BiGG, VMH, KEGG or MetaCyc, so a group may be only a fragment of its pathway.

- Farnesyl diphosphate + 7 Isopentenyl diphosphate => 7 Diphosphate + All trans Decaprenyl diphosphate in the cytosol. Decaprenyl synthase (EC 2.5.1.91), encoded by WP_076754373.1.
- Isopentenyl diphosphate + All trans Decaprenyl diphosphate => Diphosphate + Undecaprenyl diphosphate in the cytosol. Undecaprenyl-diphosphate synthase, encoded by WP_076754373.1.
- 2-C-methyl-D-erythritol 2,4-cyclodiphosphate + H+ => 1-hydroxy-2-methyl-2-(E)-butenyl 4-diphosphate + H2O in the cytosol. 2C-methyl-D-erythritol 2,4 cyclodiphosphate dehydratase, encoded by WP_076754420.1.